Pentose phosphate pathway in Agromyces bracchium

Class: Carbohydrate degradation. Proteins placed by automatic annotation (unreviewed entries).

Sub-pathway: D-glyceraldehyde 3-phosphate and beta-D-fructose 6-phosphate from D-ribose 5-phosphate and D-xylulose 5-phosphate (non-oxidative stage)
Step 2 of 3: transaldolase (EC 2.2.1.2). Genes: tal (GJ743_11585, A0A6I3M6P6)
  D-sedoheptulose 7-phosphate + D-glyceraldehyde 3-phosphate = D-erythrose 4-phosphate + beta-D-fructose 6-phosphate [RHEA:17053]

Sub-pathway: D-ribulose 5-phosphate from D-glucose 6-phosphate (oxidative stage)
Step 1 of 3: glucose-6-phosphate dehydrogenase (NADP(+)) (EC 1.1.1.49); glucose-6-phosphate dehydrogenase [NAD(P)(+)] (EC 1.1.1.363). Genes: zwf (GJ743_00410, A0A6I3M0D8), zwf (GJ743_11595, A0A6I3MCA8)
  D-glucose 6-phosphate + NADP(+) = 6-phospho-D-glucono-1,5-lactone + NADPH + H(+) [RHEA:15841]
Step 2 of 3: 6-phosphogluconolactonase (EC 3.1.1.31). Genes: pgl (GJ743_11605, A0A6I3M8E4)
  6-phospho-D-glucono-1,5-lactone + H2O = 6-phospho-D-gluconate + H(+) [RHEA:12556]
Step 3 of 3: phosphogluconate dehydrogenase (NADP(+)-dependent, decarboxylating) (EC 1.1.1.44). Genes: gndA (GJ743_08670, A0A6I3M184)
  6-phospho-D-gluconate + NADP(+) = D-ribulose 5-phosphate + CO2 + NADPH [RHEA:10116]
